# Lipid metabolism > fatty acid biosynthesis > fatty acid desaturation > delta-9 stearoyl-ACP desaturase

Organism: Brassica oleracea
Source: MapMan bin assignment (PLAZA 5.0)

Genes assigned to this bin (7):
BolC3t15263H, BolC5t35079H, BolC9t58918H, BolC9t58916H, BolC3t16288H, BolC1t05890H, BolC4t22099H

Identifier: 5.1.7.2
Parent bin: Lipid metabolism > fatty acid biosynthesis > fatty acid desaturation
